One subsystem of 16bestgem Nannochloropsis gaditana, a genome-scale metabolic model of Microchloropsis gaditana: 3 reactions and 12 genes.

1. glucose-6-phosphate 1-dehydrogenase
   D-glucopyranose 6-phosphate + NADP+ → H+ + 6-phospho D-glucono-1,5-lactone + NADPH  (cytosol)
   Genes: (Naga_100516g1) or (Naga_100054g4) or (Naga_100018g31) or (Naga_100005g94) or (Naga_100012g89)

2. 6-phosphogluconolactonase
   6-phospho D-glucono-1,5-lactone + H2O → H+ + D-gluconate 6-phosphate  (cytosol)
   Genes: (Naga_100012g89) or (Naga_100005g94) or (Naga_100054g4) or (Naga_100026g11)

3. 6-Phospho-D-gluconate:NADP+ 2-oxidoreductase (decarboxylating)
   D-gluconate 6-phosphate + NADP+ → D-ribulose 5-phosphate + CO2 + NADPH  (cytosol)
   Genes: (Naga_100009g12) or (Naga_100008g119) or (Naga_100033g35) or (Naga_100039g13) or (Naga_100268g10) or (Naga_101286g1)

Subsystem: pentose phosphate pathway (oxidative branch) I